Menaquinol Biosythesis (SMP0460739)

Organism: Escherichia coli (strain UTI89 / UPEC)
Category: Metabolite Pathway / Metabolic
Propagated by homology from SMP0001911

Summary
Menaquinol biosynthesis starts with chorismate being metabolized into isochorismate through a isochorismate synthase. Isochorismate then interacts with 2-oxoglutare and a hydrogen ion through a 2-succinyl-5-enolpyruvyl-6-hydroxy-3-cyclohexene-1-carboxylate synthase resulting in the release of a carbon dioxide and a 2-succinyl-5-enolpyruvyl-6-hydroxy-3-cyclohexene-1-carboxylate. The latter compound then interacts with (1R,6R)-2-succinyl-6-hydroxy-2,4-cyclohexadiene-1-carboxylate synthase resulting in the release of a pyruvate and a (1R,6R)-6-hydroxy-2-succinylcyclohexa-2,4-diene-1-carboxylate. This compound is the dehydrated through a o-succinylbenzoate synthase resulting in the release of a water molecule and a 2-succinylbenzoate. This compound then interacts with a coenzyme A and an ATP through a o-succinylbenzoate CoA ligase resulting in the release of a diphosphate, a AMP and a succinylbenzoyl-CoA. The latter compound interacts with a hydrogen ion through a 1,4-dihydroxy-2-naphthoyl-CoA synthase resulting in the release of a water molecule or a 1,4-dihydroxy-2-naphthoyl-CoA. This compound then interacts with water through a 1,4-dihydroxy-2-naphthoyl-CoA thioesterase resulting in the release of a coenzyme A, a hydrogen ion and a 1,4-dihydroxy-2-naphthoate. The 1,4-dihydroxy-2-naphthoate can interact with either farnesylfarnesylgeranyl-PP or octaprenyl diphosphate and a hydrogen ion through a 1,4-dihydroxy-2-naphthoate octaprenyltransferase resulting in a release of a carbon dioxide, a pyrophosphate and a demethylmenaquinol-8. This compound then interacts with SAM through a bifunctional 2-octaprenyl-6-methoxy-1,4-benzoquinone methylase and S-adenosylmethionine:2-DMK methyltransferase resulting in a hydrogen ion, a s-adenosyl-L-homocysteine and a menaquinol.

Reactions among these elements
1. 2-Demethylmenaquinol 8 + Hydrogen Ion + Hydrogen => 2-Demethylmenaquinone 8 + Hydrogen Ion; catalyst: hydrogenase
2. Hydrogen + 2 Hydrogen Ion + 2-Demethylmenaquinone 8 => 2-Demethylmenaquinone 8 + 2 Hydrogen Ion; catalyst: hydrogenase
3. Chorismate => isochorismate; catalyst: Isochorismate synthase

Compounds and other labels in the diagram
(1R,6R)-6-hydroxy-2-succinylcyclohexa-2,4-diene-1-carboxylate; 1,4-dihydroxy-2-naphthoate; 1,4-dihydroxy-2-naphthoyl-CoA; 2-Demethylmenaquinol 8; 2-Demethylmenaquinone 8; 2-succinyl-5-enolpyruvyl-6-hydroxy-3-cyclohexene-1-carboxylate; 2-succinylbenzoate; 2-Succinylbenzoyl-CoA; Adenosine monophosphate; Adenosine triphosphate; Carbon dioxide; Chorismate; Coenzyme A; Farnesylfarnesylgeranyl-PP; Hydrogen; Hydrogen Ion; isochorismate; Menaquinol 8; Octaprenyl diphosphate; Oxoglutaric acid; Protein; Pyrophosphate; Pyruvic acid; S-Adenosylhomocysteine; S-Adenosylmethionine; Water